Organism: Aliarcobacter vitoriensis. Proteins placed by automatic annotation (unreviewed entries).

Sub-pathway: pyridoxine 5'-phosphate from D-erythrose 4-phosphate
Step 4 of 5: 4-hydroxythreonine-4-phosphate dehydrogenase (EC 1.1.1.262). Genes: pdxA (CRU91_03415, A0A366MTQ6)
  4-(phosphooxy)-L-threonine + NAD(+) = 3-amino-2-oxopropyl phosphate + CO2 + NADH [RHEA:32275]
Step 5 of 5: pyridoxine 5'-phosphate synthase (EC 2.6.99.2). Genes: pdxJ (CRU91_03420, A0A366MW00)
  3-amino-2-oxopropyl phosphate + 1-deoxy-D-xylulose 5-phosphate = pyridoxine 5'-phosphate + phosphate + 2 H2O + H(+) [RHEA:15265]

Pathway: pyridoxine 5'-phosphate biosynthesis (cofactor biosynthesis) in Aliarcobacter vitoriensis.
